Pathway: Aminoacyl-tRNA biosynthesis - Aspergillus flavus
KEGG pathway afv00970
Organism: Aspergillus flavus (Eukaryotes > Fungi > Ascomycetes > Eurotiomycetes)
Projected from a reference pathway through KEGG orthologs, so not all of it need apply to this organism.
Class: Genetic Information Processing > Translation

Reactions
- L-Tyrosine => L-Tyrosyl-tRNA(Tyr). ATP + L-Tyrosine + tRNA(Tyr) <=> AMP + Diphosphate + L-Tyrosyl-tRNA(Tyr) (R02918, EC 6.1.1.1). Catalysed by tyrosyl-tRNA synthetase: AFLA_007070, AFLA_009187.
- L-Alanine => L-Alanyl-tRNA. ATP + L-Alanine + tRNA(Ala) <=> AMP + Diphosphate + L-Alanyl-tRNA (R03038, EC 6.1.1.7). Catalysed by alanyl-tRNA synthetase: AFLA_013525.
- L-Arginine => L-Arginyl-tRNA(Arg). ATP + L-Arginine + tRNA(Arg) <=> AMP + Diphosphate + L-Arginyl-tRNA(Arg) (R03646, EC 6.1.1.19). Catalysed by arginyl-tRNA synthetase: AFLA_006164.
- L-Asparagine => L-Asparaginyl-tRNA(Asn). ATP + L-Asparagine + tRNA(Asn) <=> AMP + Diphosphate + L-Asparaginyl-tRNA(Asn) (R03648, EC 6.1.1.22). Catalysed by asparaginyl-tRNA synthetase: AFLA_004107, AFLA_012814.
- L-Asparaginyl-tRNA(Asn) => L-Aspartyl-tRNA(Asn). L-Asparaginyl-tRNA(Asn) + L-Glutamate + Orthophosphate + ADP <=> L-Aspartyl-tRNA(Asn) + L-Glutamine + ATP + H2O (R04212, EC 6.3.5.6). Catalysed by aspartyl-tRNA(Asn)/glutamyl-tRNA(Gln) amidotransferase subunit B: AFLA_000989.
- L-Cysteine => L-Cysteinyl-tRNA(Cys). ATP + L-Cysteine + tRNA(Cys) <=> AMP + Diphosphate + L-Cysteinyl-tRNA(Cys) (R03650, EC 6.1.1.16). Catalysed by cysteinyl-tRNA synthetase: AFLA_010061.
- L-Glutamine => Glutaminyl-tRNA. ATP + L-Glutamine + tRNA(Gln) <=> AMP + Diphosphate + Glutaminyl-tRNA (R03652, EC 6.1.1.18). Catalysed by glutaminyl-tRNA synthetase: AFLA_005123.
- Glutaminyl-tRNA => L-Glutamyl-tRNA(Gln). Glutaminyl-tRNA + L-Glutamate + Orthophosphate + ADP <=> L-Glutamyl-tRNA(Gln) + L-Glutamine + ATP + H2O (R03905, EC 6.3.5.7). Catalysed by aspartyl-tRNA(Asn)/glutamyl-tRNA(Gln) amidotransferase subunit B: AFLA_000989.
- L-Histidine => L-Histidyl-tRNA(His). ATP + L-Histidine + tRNA(His) <=> AMP + Diphosphate + L-Histidyl-tRNA(His) (R03655, EC 6.1.1.21). Catalysed by histidyl-tRNA synthetase: AFLA_011064.
- L-Isoleucine => L-Isoleucyl-tRNA(Ile). ATP + L-Isoleucine + tRNA(Ile) <=> AMP + Diphosphate + L-Isoleucyl-tRNA(Ile) (R03656, EC 6.1.1.5). Catalysed by isoleucyl-tRNA synthetase: AFLA_002227, AFLA_013773.
- L-Leucine => L-Leucyl-tRNA. ATP + L-Leucine + tRNA(Leu) <=> AMP + Diphosphate + L-Leucyl-tRNA (R03657, EC 6.1.1.4). Catalysed by leucyl-tRNA synthetase: AFLA_001315, AFLA_004536.
- L-Lysine => L-Lysyl-tRNA. ATP + L-Lysine + tRNA(Lys) <=> AMP + Diphosphate + L-Lysyl-tRNA (R03658, EC 6.1.1.6). Catalysed by lysyl-tRNA synthetase, class II: AFLA_000809, AFLA_001506.
- L-Methionine => L-Methionyl-tRNA. ATP + L-Methionine + tRNA(Met) <=> AMP + Diphosphate + L-Methionyl-tRNA (R03659, EC 6.1.1.10). Catalysed by methionyl-tRNA synthetase: AFLA_002109, AFLA_007135.
- L-Methionyl-tRNA + 10-Formyltetrahydrofolate <=> Tetrahydrofolate + N-Formylmethionyl-tRNA (R03940, EC 2.1.2.9). Catalysed by methionyl-tRNA formyltransferase: AFLA_001621.
- L-Phenylalanine => L-Phenylalanyl-tRNA(Phe). ATP + L-Phenylalanine + tRNA(Phe) <=> AMP + Diphosphate + L-Phenylalanyl-tRNA(Phe) (R03660, EC 6.1.1.20). Catalysed by phenylalanyl-tRNA synthetase alpha chain: AFLA_006028, AFLA_009448; phenylalanyl-tRNA synthetase beta chain: AFLA_010976.
- L-Proline => L-Prolyl-tRNA(Pro). ATP + L-Proline + tRNA(Pro) <=> AMP + Diphosphate + L-Prolyl-tRNA(Pro) (R03661, EC 6.1.1.15). Catalysed by prolyl-tRNA synthetase: AFLA_001918, AFLA_008825, AFLA_011188.
- L-Serine => L-Seryl-tRNA(Ser). ATP + L-Serine + tRNA(Ser) <=> AMP + Diphosphate + L-Seryl-tRNA(Ser) (R03662, EC 6.1.1.11). Catalysed by seryl-tRNA synthetase: AFLA_003521, AFLA_010656.
- L-Threonine => L-Threonyl-tRNA(Thr). ATP + L-Threonine + tRNA(Thr) <=> AMP + Diphosphate + L-Threonyl-tRNA(Thr) (R03663, EC 6.1.1.3). Catalysed by threonyl-tRNA synthetase: AFLA_003915, AFLA_011154.
- L-Tryptophan => L-Tryptophanyl-tRNA(Trp). ATP + L-Tryptophan + tRNA(Trp) <=> AMP + Diphosphate + L-Tryptophanyl-tRNA(Trp) (R03664, EC 6.1.1.2). Catalysed by tryptophanyl-tRNA synthetase: AFLA_002114, AFLA_004490, AFLA_005294.
- L-Valine => L-Valyl-tRNA(Val). ATP + L-Valine + tRNA(Val) <=> AMP + Diphosphate + L-Valyl-tRNA(Val) (R03665, EC 6.1.1.9). Catalysed by valyl-tRNA synthetase: AFLA_003478.
- L-Aspartate => L-Aspartyl-tRNA(Asp). tRNA(Asp) + L-Aspartate + ATP <=> L-Aspartyl-tRNA(Asp) + Diphosphate + AMP (R05577, EC 6.1.1.12). Catalysed by aspartyl-tRNA synthetase: AFLA_007069; aspartyl-tRNA synthetase: AFLA_005687; ergosteryl-3beta-O-L-aspartate synthase: AFLA_003657.
- L-Glutamate => L-Glutamyl-tRNA(Glu). tRNA(Glu) + L-Glutamate + ATP <=> L-Glutamyl-tRNA(Glu) + Diphosphate + AMP (R05578, EC 6.1.1.17). Catalysed by glutamyl-tRNA synthetase: AFLA_007919, AFLA_011684, AFLA_011993.
- L-Serine => L-Seryl-tRNA(Sec). ATP + L-Serine + tRNA(Sec) <=> AMP + Diphosphate + L-Seryl-tRNA(Sec) (R08218, EC 6.1.1.11). Catalysed by seryl-tRNA synthetase: AFLA_003521, AFLA_010656.
